Organism: Halorientalis persicus. Proteins placed by automatic annotation (unreviewed entries).

Sub-pathway: UDP from UMP (UMPK route)
Step 1 of 1: UMP kinase (EC 2.7.4.22). Genes: pyrH (SAMN05216388_101472, A0A1H8QR10)
  UMP + ATP = UDP + ADP [RHEA:24400]

Sub-pathway: CTP from UDP
Step 2 of 2: CTP synthase (glutamine hydrolyzing) (EC 6.3.4.2). Genes: pyrG (SAMN05216388_1001325, A0A1H8DPF8)
  UTP + L-glutamine + ATP + H2O = CTP + L-glutamate + ADP + phosphate + 2 H(+) [RHEA:26426]
  L-glutamine + H2O = L-glutamate + NH4(+) [RHEA:15889]
  UTP + NH4(+) + ATP = CTP + ADP + phosphate + 2 H(+) [RHEA:16597]

Pathway: CTP biosynthesis via de novo pathway (pyrimidine metabolism) in Halorientalis persicus.
